L-methionine biosynthesis via salvage pathway in Dracunculus medinensis

Class: Amino-acid biosynthesis. Proteins placed by automatic annotation (unreviewed entries).

Sub-pathway: S-methyl-5-thio-alpha-D-ribose 1-phosphate from S-methyl-5'-thioadenosine (phosphorylase route)
Step 1 of 1: S-methyl-5'-thioadenosine phosphorylase (EC 2.4.2.28). Genes: DME_LOCUS8518 (A0A158Q4D7)
  S-methyl-5'-thioadenosine + phosphate = 5-(methylsulfanyl)-alpha-D-ribose 1-phosphate + adenine [RHEA:11852]
